L-proline degradation into L-glutamate in Salinispora tropica CNB-440

Class: Amino-acid degradation. Proteins placed by automatic annotation (unreviewed entries).

Sub-pathway: L-glutamate from L-proline
Step 1 of 2: proline dehydrogenase (EC 1.5.5.2). Genes: Strop_0342 (A4X1S7)
  L-proline + a quinone = (S)-1-pyrroline-5-carboxylate + a quinol + H(+) [RHEA:23784]
Step 2 of 2: L-glutamate gamma-semialdehyde dehydrogenase (EC 1.2.1.88). Genes: Strop_0978 (A4X3K4)
  L-glutamate 5-semialdehyde + NAD(+) + H2O = L-glutamate + NADH + 2 H(+) [RHEA:30235]
